Organism: Propionimicrobium lymphophilum ACS-093-V-SCH5. Proteins placed by automatic annotation (unreviewed entries).

Sub-pathway: (S)-lactate from pyruvate
Step 1 of 1: L-lactate dehydrogenase (EC 1.1.1.27). Genes: ldh (HMPREF9306_00181, S2W6B1)
  (S)-lactate + NAD(+) = pyruvate + NADH + H(+) [RHEA:23444]

Pathway: pyruvate fermentation to lactate (fermentation) in Propionimicrobium lymphophilum ACS-093-V-SCH5.
